# Protein biosynthesis > aminoacyl-tRNA synthetase activities > methionine-tRNA ligase

Organism: Zoysia japonica ssp. nagirizaki
Source: MapMan bin assignment (PLAZA 5.0)

Genes assigned to this bin (5):
Zjn_sc00040.1.g03640.1.sm.mkhc, Zjn_sc00056.1.g04510.1.am.mkhc, Zjn_sc06756.1.g00010.1.sm.mkhc, Zjn_sc08361.1.g00010.1.sm.mkhc, Zjn_sc00002.1.g10720.1.sm.mkhc

Identifier: 17.2.14
Parent bin: Protein biosynthesis > aminoacyl-tRNA synthetase activities
